A KEGG organism pathway
Organism: Spiroplasma diminutum (Prokaryotes > Bacteria > Mycoplasmatota > Spiroplasma)
Derived from the reference map by orthology, which does not show that the pathway is active here.

[Genes]
- rpsB (SDIMI_v3c02220): 30S ribosomal protein S2 [K02967]
- rpsC (SDIMI_v3c07740): 30S ribosomal protein S3 [K02982]
- rpsD (SDIMI_v3c07140): 30S ribosomal protein S4 [K02986]
- rpsE (SDIMI_v3c07630): 30S ribosomal protein S5 [K02988]
- rpsF (SDIMI_v3c00210): 30S ribosomal protein S6 [K02990]
- rpsG (SDIMI_v3c08000): 30S ribosomal protein S7 [K02992]
- rpsH (SDIMI_v3c07660): 30S ribosomal protein S8 [K02994]
- rpsI (SDIMI_v3c07420): 30S ribosomal protein S9 [K02996]
- rpsJ (SDIMI_v3c07810): 30S ribosomal protein S10 [K02946]
- rpsK (SDIMI_v3c07550): 30S ribosomal protein S11 [K02948]
- rpsL (SDIMI_v3c08010): 30S ribosomal protein S12 [K02950]
- rpsM (SDIMI_v3c07560): 30S ribosomal protein S13 [K02952]
- rpsN (SDIMI_v3c07670): 30S ribosomal protein S14 [K02954]
- rpsO (SDIMI_v3c03380): 30S ribosomal protein S15 [K02956]
- rpsP (SDIMI_v3c02800): 30S ribosomal protein S16 [K02959]
- rpsQ (SDIMI_v3c07710): 30S ribosomal protein S17 [K02961]
- rpsR (SDIMI_v3c00230): 30S ribosomal protein S18 [K02963]
- rpsS (SDIMI_v3c07760): 30S ribosomal protein S19 [K02965]
- rpsT (SDIMI_v3c04630): 30S ribosomal protein S20 [K02968]
- rpsU (SDIMI_v3c03990): 30S ribosomal protein S21 [K02970]
- rplA (SDIMI_v3c00380): 50S ribosomal protein L1 [K02863]
- rplB (SDIMI_v3c07770): 50S ribosomal protein L2 [K02886]
- rplC (SDIMI_v3c07800): 50S ribosomal protein L3 [K02906]
- rplD (SDIMI_v3c07790): 50S ribosomal protein L4 [K02926]
- rplE (SDIMI_v3c07680): 50S ribosomal protein L5 [K02931]
- rplF (SDIMI_v3c07650): 50S ribosomal protein L6 [K02933]
- rplL (SDIMI_v3c00430): 50S ribosomal protein L7/L12 [K02935]
- rplI (SDIMI_v3c00240): 50S ribosomal protein L9 [K02939]
- rplJ (SDIMI_v3c00420): 50S ribosomal protein L10 [K02864]
- rplK (SDIMI_v3c00370): 50S ribosomal protein L11 [K02867]
- rplM (SDIMI_v3c07430): 50S ribosomal protein L13 [K02871]
- rplN (SDIMI_v3c07700): 50S ribosomal protein L14 [K02874]
- rplO (SDIMI_v3c07620): 50S ribosomal protein L15 [K02876]
- rplP (SDIMI_v3c07730): 50S ribosomal protein L16 [K02878]
- rplQ (SDIMI_v3c07530): 50S ribosomal protein L17 [K02879]
- rplR (SDIMI_v3c07640): 50S ribosomal protein L18 [K02881]
- rplS (SDIMI_v3c02840): 50S ribosomal protein L19 [K02884]
- rplT (SDIMI_v3c02040): 50S ribosomal protein L20 [K02887]
- rplU (SDIMI_v3c02160): 50S ribosomal protein L21 [K02888]
- rplV (SDIMI_v3c07750): 50S ribosomal protein L22 [K02890]
- rplW (SDIMI_v3c07780): 50S ribosomal protein L23 [K02892]
- rplX (SDIMI_v3c07690): 50S ribosomal protein L24 [K02895]
- rpmA (SDIMI_v3c02180): 50S ribosomal protein L27 [K02899]
- rpmB (SDIMI_v3c06840): 50S ribosomal protein L28 [K02902]
- rpmE (SDIMI_v3c08140): 50S ribosomal protein L31 [K02909]
- rpmF (SDIMI_v3c06370): 50S ribosomal protein L32 [K02911]
- rpmG (SDIMI_v3c00330): 50s ribosomal protein L33 [K02913]
- rpmH (SDIMI_v3c08580): 50S ribosomal protein L34 [K02914]
- rpmI (SDIMI_v3c02030): 50S ribosomal protein L35 [K02916]
- rpmJ (SDIMI_v3c07570): 50S ribosomal protein L36 [K02919]
- SDIMI_v3r030: 16S ribosomal RNA [K01977]
- SDIMI_v3r020: 23S ribosomal RNA [K01980]
- SDIMI_v3r010: 5S ribosomal RNA [K01985]

This pathway is Ribosome - Spiroplasma diminutum.
KEGG pathway sdi03010
Class: Genetic Information Processing > Translation
